One subsystem of Path2Models BMID000000142423, a genome-scale metabolic model of Candidatus Blochmannia chromaiodes str. 640: 4 reactions and 2 genes.
The model assigns no subsystems; reactions are grouped by the KEGG pathway of their KEGG reaction, so a group may be only a fragment of its pathway. Arrows are two-way because the pipeline did not curate directions.

reaction | equation | compartment | EC | gene rule | PMID
D-glyceraldehyde-3-phosphate aldose-ketose-isomerase | glycerone phosphate ⇌ D-glyceraldehyde 3-phosphate | intracellular | 5.3.1.1 | BCHRO640_645 | -
1D-myo-Inositol 3-phosphate phosphohydrolase | H2O + 1D-myo-inositol 3-phosphate(2-) ⇌ myo-inositol + phosphate | intracellular | 3.1.3.25 | BCHRO640_570 | -
1D-myo-Inositol 4-phosphate phosphohydrolase | H2O + 1D-myo-inositol 4-phosphate(2-) ⇌ myo-inositol + phosphate | intracellular | 3.1.3.25 | BCHRO640_570 | -
1D-myo-Inositol 1-phosphate phosphohydrolase | H2O + 1D-myo-inositol 1-phosphate(2-) ⇌ myo-inositol + phosphate | intracellular | 3.1.3.25 | BCHRO640_570 | -

Subsystem: Inositol phosphate metabolism